Glycolysis in Lichenicola cladoniae

Class: Carbohydrate degradation. Proteins placed by automatic annotation (unreviewed entries).

Sub-pathway: D-glyceraldehyde 3-phosphate and glycerone phosphate from D-glucose
Step 2 of 4: glucose-6-phosphate isomerase (EC 5.3.1.9). Genes: tal (HN018_18990, A0A6M8HUI4), HN018_00210 (A0A6M8HUU1), HN018_24350 (A0A6M8HYB1)
  alpha-D-glucose 6-phosphate = beta-D-fructose 6-phosphate [RHEA:11816]
Step 4 of 4: fructose-bisphosphate aldolase (EC 4.1.2.13). Genes: HN018_25625 (A0A6M8HYW0)
  beta-D-fructose 1,6-bisphosphate = D-glyceraldehyde 3-phosphate + dihydroxyacetone phosphate [RHEA:14729]

Sub-pathway: D-glyceraldehyde 3-phosphate from glycerone phosphate
Step 1 of 1: triose-phosphate isomerase (EC 5.3.1.1). Genes: HN018_01305 (A0A6M8HEP0), tpiA (HN018_09720, A0A6M8HPV6), HN018_21605 (A0A6M8HVM7), HN018_21600 (A0A6M8HVU5), tpiA (HN018_25645, A0A6M8HY84), HN018_25565 (A0A6M8HZ25)
  D-glyceraldehyde 3-phosphate = dihydroxyacetone phosphate [RHEA:18585]

Sub-pathway: pyruvate from D-glyceraldehyde 3-phosphate
Step 2 of 5: phosphoglycerate kinase (EC 2.7.2.3). Genes: pgk (HN018_15080, A0A6M8HS85)
  (2R)-3-phosphoglycerate + ATP = (2R)-3-phospho-glyceroyl phosphate + ADP [RHEA:14801]
Step 3 of 5: phosphoglycerate mutase (2,3-diphosphoglycerate-dependent) (EC 5.4.2.11); phosphoglycerate mutase (2,3-diphosphoglycerate-independent) (EC 5.4.2.12). Genes: gpmI (HN018_05595, A0A6M8HML4)
  (2R)-2-phosphoglycerate = (2R)-3-phosphoglycerate [RHEA:15901]
Step 4 of 5: phosphopyruvate hydratase (EC 4.2.1.11). Genes: eno (HN018_09660, A0A6M8HPU5)
  (2R)-2-phosphoglycerate = phosphoenolpyruvate + H2O [RHEA:10164]
Step 5 of 5: pyruvate kinase (EC 2.7.1.40). Genes: pyk (HN018_02050, A0A6M8HJN3)
  pyruvate + ATP = phosphoenolpyruvate + ADP + H(+) [RHEA:18157]

Not placed at a step:
Other members. Genes: HN018_15430 (A0A6M8HSD7)
